Organism: Fusarium anthophilum. Proteins placed by automatic annotation (unreviewed entries).

Sub-pathway: chorismate from D-erythrose 4-phosphate and phosphoenolpyruvate
Step 1 of 7: 3-deoxy-7-phosphoheptulonate synthase (EC 2.5.1.54). Genes: FANTH_7158 (A0A8H5E3E5), FANTH_6316 (A0A8H5E549)
  D-erythrose 4-phosphate + phosphoenolpyruvate + H2O = 7-phospho-2-dehydro-3-deoxy-D-arabino-heptonate + phosphate [RHEA:14717]
Step 6 of 7: 3-phosphoshikimate 1-carboxyvinyltransferase (EC 2.5.1.19); shikimate kinase (EC 2.7.1.71). Genes: FANTH_14745 (A0A8H5DLJ4)
  3-phosphoshikimate + phosphoenolpyruvate = 5-O-(1-carboxyvinyl)-3-phosphoshikimate + phosphate [RHEA:21256]
  shikimate + ATP = 3-phosphoshikimate + ADP + H(+) [RHEA:13121]
Step 7 of 7: chorismate synthase (EC 4.2.3.5). Genes: FANTH_2552 (A0A8H4ZTE5)
  5-O-(1-carboxyvinyl)-3-phosphoshikimate = chorismate + phosphate [RHEA:21020]

Not placed at a step:
Other members. Genes: FANTH_1180 (A0A8H5EBC9)

Pathway: chorismate biosynthesis (metabolic intermediate biosynthesis) in Fusarium anthophilum.
